Pathway: beta-Alanine metabolism - Neisseria canis
KEGG pathway nci00410
Organism: Neisseria canis (Prokaryotes > Bacteria > Betaproteobacteria > Neisseria)
Projected from a reference pathway through KEGG orthologs, so not all of it need apply to this organism.
Class: Metabolism > Metabolism of other amino acids

Reactions:
  3-Oxopropanoate => Acetyl-CoA. 3-Oxopropanoate + CoA + NAD+ <=> Acetyl-CoA + CO2 + NADH + H+ (R00705, EC 1.2.1.18, 1.2.1.27). Catalysed by malonate-semialdehyde dehydrogenase (acetylating) / methylmalonate-semialdehyde dehydrogenase: mmsA (NCTC10296_00447).
  3-Oxopropanoate => Acetyl-CoA. 3-Oxopropanoate + CoA + NADP+ <=> Acetyl-CoA + CO2 + NADPH + H+ (R00706, EC 1.2.1.18). Catalysed by malonate-semialdehyde dehydrogenase (acetylating) / methylmalonate-semialdehyde dehydrogenase: mmsA.
  beta-Alanine => Pantothenate. ATP + (R)-Pantoate + beta-Alanine <=> AMP + Diphosphate + Pantothenate (R02473, EC 6.3.2.1). Catalysed by pantoate--beta-alanine ligase: panC (NCTC10296_02208).
  L-Aspartate => beta-Alanine. L-Aspartate <=> beta-Alanine + CO2 (R00489, EC 4.1.1.11). Catalysed by aspartate 1-decarboxylase: panD (NCTC10296_01588).
  3-Aminopropanal => beta-Alanine. 3-Aminopropanal + NAD+ + H2O <=> beta-Alanine + NADH + H+ (R00904, EC 1.2.1.3). Catalysed by aldehyde dehydrogenase (NAD+): aldA_1 (NCTC10296_00768), aldA_3 (NCTC10296_01394).
  Spermidine => 1,3-Diaminopropane + 4-Aminobutyraldehyde. Spermidine + Oxygen + H2O <=> 1,3-Diaminopropane + 4-Aminobutyraldehyde + Hydrogen peroxide (R01914, EC 1.5.99.6). Catalysed by spermidine dehydrogenase: NCTC10296_00057.
  4-Aminobutyraldehyde => 4-Aminobutanoate. 4-Aminobutyraldehyde + NAD+ + H2O <=> 4-Aminobutanoate + NADH + H+ (R02549, EC 1.2.1.3). Catalysed by aldehyde dehydrogenase (NAD+): aldA_1, aldA_3.
